S-adenosyl-L-methionine biosynthesis in Cyprinus carpio

Class: Amino-acid biosynthesis. Proteins placed by automatic annotation (unreviewed entries).

Sub-pathway: S-adenosyl-L-methionine from L-methionine
Step 1 of 1: methionine adenosyltransferase (EC 2.5.1.6). Genes: ENSCCRG00010007378.1 (A0A8C1IGR9), ENSCCRG00010008217.1 (A0A8C1IL85), ENSCCRG00010015274.1 (A0A8C1JRQ8), mat2ab (A0A8C1KRK8), LOC122139400 (A0A8C1L3M6), LOC109066125 (A0A8C1N181), ENSCCRG00010051413.1 (A0A8C1YBX9)
  L-methionine + ATP + H2O = S-adenosyl-L-methionine + phosphate + diphosphate [RHEA:21080]

Not placed at a step:
Other members. Genes: ENSCCRG00010007228.1 (A0A8C1IFP1), ENSCCRG00010029234.1 (A0A8C1LUR7)
